Regulon: Lj2g3v0621850 targets
Species: Lotus japonicus
Database: PlantRegMap
Method: promoter scan with the factor's binding motif, no further support

Genes with the motif in their promoter (1109):
Lj1g3v3978270 Lj0g3v0074309 Lj3g3v0075570 Lj3g3v2737600 Lj5g3v0711170 Lj6g3v1092210 Lj3g3v2664360 Lj0g3v0287049 Lj0g3v0121929 Lj5g3v1598540 Lj6g3v1161810 Lj0g3v0185889 Lj5g3v1531140 Lj1g3v1289290 Lj6g3v1953950 Lj0g3v0001669 Lj5g3v0290680 Lj5g3v1950940 Lj5g3v2045500 Lj5g3v0816330 Lj0g3v0078559 Lj4g3v1983330 Lj4g3v1881020 Lj3g3v1581520 Lj2g3v3318920
Lj0g3v0049579 Lj2g3v1815190 Lj0g3v0011739 Lj6g3v0466650 Lj1g3v3948240 Lj4g3v3113140 Lj2g3v1195280 Lj0g3v0217519 Lj0g3v0120449 Lj5g3v1330850 Lj3g3v2576800 Lj3g3v3464420 Lj0g3v0197169 Lj4g3v2298170 Lj2g3v0894320 Lj1g3v4446650 Lj3g3v3363290 Lj3g3v0808830 Lj0g3v0155129 Lj5g3v0962730 Lj3g3v2186990 Lj2g3v2690230 Lj0g3v0075339 Lj0g3v0045639 Lj2g3v1878730
Lj2g3v2293700 Lj6g3v1585630 Lj0g3v0261689 Lj1g3v1785690 Lj0g3v0280339 Lj0g3v0078669 Lj0g3v0274209 Lj2g3v1988870 Lj0g3v0152369 Lj0g3v0187819 Lj0g3v0207139 Lj1g3v4236970 Lj2g3v3224460 Lj1g3v3904460 Lj2g3v0571590 Lj1g3v3943590 Lj3g3v0965620 Lj4g3v2692410 Lj0g3v0080839 Lj0g3v0067199 Lj1g3v2315360 Lj5g3v0780740 Lj0g3v0126139 Lj0g3v0065189 Lj0g3v0066359
Lj0g3v0005069 Lj1g3v1989440 Lj6g3v0819040 Lj0g3v0072779 Lj4g3v2858430 Lj1g3v5034710 Lj1g3v2608060 Lj3g3v3553790 Lj0g3v0261649 Lj2g3v0632810 Lj6g3v0002300 Lj4g3v2821280 Lj0g3v0123249 Lj3g3v0950540 Lj6g3v1966880 Lj5g3v2145920 Lj1g3v3443860 Lj0g3v0021489 Lj0g3v0095949 Lj5g3v1359310 Lj4g3v0510070 Lj2g3v0136510 Lj1g3v4058500 Lj4g3v0985600 Lj1g3v3835550
Lj0g3v0009129 Lj4g3v1335340 Lj6g3v1088850 Lj0g3v0190989 Lj0g3v0009679 Lj2g3v1022430 Lj2g3v0604440 Lj1g3v4691490 Lj0g3v0260519 Lj6g3v2218690 Lj6g3v1655330 Lj1g3v1911730 Lj2g3v3210780 Lj4g3v1155570 Lj3g3v2443250 Lj3g3v0824780 Lj0g3v0253179 Lj3g3v2575770 Lj4g3v2775540 Lj0g3v0189509 Lj6g3v0030080 Lj0g3v0201309 Lj0g3v0061959 Lj2g3v0690390 Lj2g3v2554860
Lj0g3v0061559 Lj4g3v1683240 Lj0g3v0169109 Lj6g3v1333150 Lj0g3v0204069 Lj0g3v0192739 Lj0g3v0265039 Lj6g3v0714560 Lj2g3v1968380 Lj0g3v0086549 Lj0g3v0261399 Lj4g3v0451060 Lj1g3v2976030 Lj0g3v0036449 Lj5g3v2256160 Lj1g3v4954940 Lj5g3v1451080 Lj1g3v0958840 Lj3g3v3640290 Lj0g3v0120259 Lj0g3v0046949 Lj5g3v0975680 Lj3g3v2720190 Lj0g3v0270769 Lj1g3v4515710
Lj0g3v0132449 Lj0g3v0022669 Lj2g3v0483890 Lj0g3v0242959 Lj0g3v0288529 Lj0g3v0248259 Lj2g3v0381780 Lj2g3v2661460 Lj0g3v0139109 Lj6g3v0647680 Lj3g3v0821030 Lj2g3v1817270 Lj0g3v0043099 Lj0g3v0012369 Lj2g3v1200130 Lj0g3v0032009 Lj3g3v2532270 Lj3g3v1421860 Lj0g3v0135209 Lj1g3v4578680 Lj0g3v0007729 Lj0g3v0123669 Lj2g3v0766390 Lj2g3v2089510 Lj0g3v0286839
Lj1g3v3643290 Lj0g3v0136219 Lj5g3v0290670 Lj2g3v1468270 Lj6g3v0815840 Lj2g3v2925200 Lj3g3v1770850 Lj2g3v1267200 Lj4g3v0445650 Lj4g3v1881690 Lj0g3v0033569 Lj0g3v0043739 Lj0g3v0011559 Lj0g3v0109039 Lj0g3v0017039 Lj0g3v0190879 Lj0g3v0088659 Lj1g3v0364140 Lj2g3v1828720 Lj0g3v0268839 Lj0g3v0179169 Lj0g3v0036099 Lj6g3v1382140 Lj1g3v3834390 Lj2g3v1649210
Lj4g3v0286070 Lj4g3v2666320 Lj1g3v4830300 Lj0g3v0006749 Lj5g3v2013910 Lj0g3v0011449 Lj4g3v2679650 Lj0g3v0216139 Lj3g3v0429640 Lj0g3v0257879 Lj0g3v0099299 Lj1g3v1207860 Lj3g3v0797480 Lj4g3v3019450 Lj6g3v1412740 Lj6g3v1549200 Lj6g3v2274960 Lj2g3v0781620 Lj5g3v0134290 Lj2g3v0739590 Lj6g3v1787880 Lj0g3v0007989 Lj4g3v0071030 Lj2g3v1779760 Lj6g3v1053500
Lj6g3v0779780 Lj3g3v1834090 Lj1g3v1821030 Lj1g3v1077830 Lj0g3v0043919 Lj0g3v0057289 Lj0g3v0154759 Lj1g3v3137950 Lj3g3v1353730 Lj0g3v0230239 Lj1g3v0488850 Lj6g3v2274540 Lj0g3v0235539 Lj0g3v0258619 Lj0g3v0140509 Lj0g3v0212319 Lj0g3v0137729 Lj1g3v5034920 Lj1g3v5034940 Lj5g3v0962510 Lj1g3v0261670 Lj1g3v2979270 Lj2g3v3413370 Lj6g3v1692980 Lj1g3v1008900
Lj4g3v0855370 Lj0g3v0081379 Lj4g3v2263850 Lj5g3v1501480 Lj1g3v1757750 Lj0g3v0110179 Lj1g3v2072060 Lj2g3v0739610 Lj2g3v1200010 Lj6g3v0084340 Lj1g3v4371140 Lj0g3v0196699 Lj4g3v1635260 Lj5g3v0670220 Lj6g3v1955280 Lj0g3v0000709 Lj1g3v3021060 Lj6g3v2130010 Lj0g3v0048519 Lj3g3v2681680 Lj5g3v0998690 Lj0g3v0043399 Lj0g3v0244589 Lj4g3v2604690 Lj1g3v0261690
Lj0g3v0010749 Lj1g3v0203200 Lj1g3v2095830 Lj4g3v0286060 Lj3g3v3386570 Lj1g3v1008890 Lj0g3v0265019 Lj0g3v0076539 Lj0g3v0045529 Lj3g3v2576920 Lj3g3v3750910 Lj0g3v0246769 Lj2g3v1451710 Lj1g3v4765240 Lj2g3v2661780 Lj5g3v2182280 Lj1g3v3979390 Lj0g3v0284449 Lj2g3v0636790 Lj6g3v1676450 Lj3g3v2993450 Lj3g3v0819900 Lj0g3v0185699 Lj0g3v0173679 Lj5g3v1427790
Lj1g3v3975830 Lj6g3v1055590 Lj5g3v1275070 Lj3g3v0370390 Lj5g3v2259640 Lj2g3v1757320 Lj5g3v0085200 Lj3g3v3085760 Lj1g3v4717470 Lj4g3v1947710 Lj0g3v0218769 Lj3g3v1581450 Lj3g3v2733960 Lj0g3v0069419 Lj3g3v0428380 Lj3g3v2058570 Lj0g3v0154689 Lj0g3v0207319 Lj2g3v1277520 Lj4g3v0336290 Lj2g3v2879480 Lj0g3v0279679 Lj0g3v0049889 Lj1g3v3466040 Lj6g3v2221960
Lj3g3v0075820 Lj1g3v3700450 Lj0g3v0012349 Lj2g3v2856050 Lj5g3v1696860 Lj1g3v0872960 Lj4g3v1107920 Lj0g3v0055299 Lj1g3v0948580 Lj3g3v2995600 Lj4g3v2690700 Lj2g3v1963030 Lj2g3v2088260 Lj1g3v1318250 Lj0g3v0189059 Lj1g3v0426630 Lj0g3v0263459 Lj5g3v1699470 Lj1g3v0385570 Lj0g3v0209329 Lj0g3v0267279 Lj0g3v0105119 Lj5g3v0963160 Lj1g3v2313150 Lj1g3v2924210
Lj0g3v0276449 Lj0g3v0287979 Lj2g3v2017510 Lj3g3v1981300 Lj1g3v3328740 Lj0g3v0242849 Lj1g3v5038180 Lj0g3v0018069 Lj6g3v1333100 Lj0g3v0242969 Lj1g3v4806340 Lj5g3v0433750 Lj6g3v1077330 Lj1g3v4875780 Lj0g3v0112969 Lj0g3v0239159 Lj0g3v0215819 Lj0g3v0260509 Lj4g3v1987840 Lj5g3v0626580 Lj6g3v1966530 Lj3g3v2531240 Lj0g3v0155009 Lj1g3v1548780 Lj1g3v0579530
Lj0g3v0221809 Lj3g3v3028840 Lj2g3v1242300 Lj0g3v0250199 Lj2g3v0025880 Lj6g3v1066050 Lj0g3v0242219 Lj0g3v0181999 Lj0g3v0269299 Ljchlorog3v0000300 Lj3g3v3374630 Lj2g3v3318940 Lj6g3v2192190 Lj2g3v2876130 Lj6g3v0292020 Lj0g3v0211099 Lj3g3v0428360 Lj4g3v1330810 Lj0g3v0015399 Lj1g3v2482520 Lj5g3v0290490 Lj1g3v1785700 Lj4g3v0571920 Lj2g3v2690220 Lj0g3v0193179
Lj0g3v0088489 Lj1g3v2126120 Lj3g3v1528090 Lj0g3v0054059 Lj0g3v0204479 Lj1g3v4729290 Lj2g3v2256310 Lj0g3v0048139 Lj1g3v4093530 Lj5g3v1533490 Lj2g3v0635620 Lj0g3v0016649 Lj0g3v0186089 Lj0g3v0040649 Lj0g3v0260569 Lj4g3v2133970 Lj1g3v5060480 Lj0g3v0125559 Lj2g3v1979680 Lj3g3v1475790.2 Lj2g3v3121070 Lj6g3v0927100 Lj0g3v0115179 Lj5g3v1531150 Lj4g3v1876910
Lj5g3v0659910 Lj3g3v0428350 Lj3g3v1928760 Lj2g3v3084160 Lj4g3v2151410 Lj2g3v1550510 Lj3g3v3200920 Lj4g3v2871890 Lj0g3v0265029 Lj0g3v0258139 Lj2g3v1022990 Lj1g3v0116430 Lj2g3v1195290 Lj0g3v0176089 Lj1g3v2315430 Lj5g3v1000950 Lj2g3v3339470 Lj0g3v0018079 Lj1g3v3903130 Lj0g3v0112469 Lj6g3v0483990 Lj2g3v3022930 Lj0g3v0068629 Lj2g3v3372990 Lj0g3v0264739
Lj0g3v0261419 Lj0g3v0178709 Lj3g3v3362010 Lj0g3v0056199 Lj1g3v2451210 Lj0g3v0273639 Lj0g3v0252309 Lj6g3v0214740 Lj0g3v0230249 Lj1g3v2898460 Lj2g3v1403760 Lj0g3v0085289 Lj6g3v1176150 Lj0g3v0036589 Lj0g3v0007249 Lj0g3v0266229 Lj0g3v0190589 Lj2g3v3164070 Lj3g3v0824750 Lj1g3v2268430 Lj1g3v4997260 Lj0g3v0168289 Lj5g3v0616250 Lj6g3v0028720 Lj0g3v0225649
Lj0g3v0192129 Lj5g3v0962380 Lj0g3v0187979 Lj1g3v3386930 Lj0g3v0204349 Lj0g3v0149019 Lj0g3v0063089 Lj1g3v0128870 Lj4g3v0244090 Lj2g3v0533590 Lj2g3v2805640 Lj0g3v0188799 Lj0g3v0031989 Lj2g3v1339100 Lj0g3v0137289 Lj1g3v0174740 Lj4g3v2171470 Lj3g3v0824760 Lj1g3v3137880 Lj6g3v1859490 Lj5g3v0709810 Lj2g3v1693150 Lj1g3v4405480 Lj3g3v2576370 Lj5g3v0868400
Lj0g3v0201559 Lj0g3v0176499 Lj0g3v0130609 Lj3g3v1101810 Lj1g3v0415880 Lj2g3v1904510 Lj4g3v2263940 Lj5g3v0144400 Lj2g3v0921590 Lj1g3v4093200 Lj3g3v2994550 Lj6g3v1467070 Lj1g3v3386920 Lj0g3v0036389 Lj3g3v1182320 Lj4g3v3113350 Lj6g3v0366930 Lj2g3v2364690 Lj4g3v1332810 Lj0g3v0182349 Lj4g3v1335010 Lj5g3v0921090 Lj0g3v0216009 Lj2g3v3084170 Lj0g3v0063859
Lj6g3v0040230 Lj0g3v0170279 Lj2g3v1199970 Lj3g3v2477770 Lj4g3v1316170 Lj3g3v0428820 Lj0g3v0217529 Lj6g3v1088930 Lj0g3v0242459 Lj0g3v0131039 Lj2g3v1984530 Lj0g3v0176079 Lj2g3v0934140 Lj0g3v0061329 Lj6g3v0120790 Lj0g3v0013269 Lj0g3v0234529 Lj2g3v0319390 Lj3g3v3713350 Lj0g3v0281539 Lj0g3v0238679 Lj4g3v2137070 Lj6g3v1450860 Lj5g3v1598470 Lj0g3v0076519
Lj5g3v0616460 Lj5g3v1176720 Lj0g3v0137739 Lj1g3v1526090 Lj0g3v0084409 Lj5g3v0670340 Lj0g3v0209829 Lj1g3v1486200 Lj0g3v0123799 Lj1g3v1756690 Lj0g3v0102349 Lj3g3v0290020 Lj5g3v1500430 Lj3g3v1064890 Lj0g3v0273669 Lj4g3v1440840 Lj2g3v0917300 Lj1g3v2692690 Lj6g3v0777290 Lj6g3v1392560 Lj0g3v0278179 Lj3g3v2799470 Lj1g3v0112670 Lj4g3v0793300 Lj2g3v1695290
Lj4g3v1237980 Lj3g3v3406970 Lj4g3v2604760 Lj5g3v0471400 Lj5g3v0616440 Lj3g3v1581560 Lj6g3v0014520 Lj0g3v0256059 Lj6g3v1093370 Lj1g3v1788070 Lj0g3v0037309 Lj0g3v0022069 Lj3g3v1048920 Lj3g3v2920860 Lj0g3v0004759 Lj5g3v0422400 Lj3g3v1294680 Lj4g3v1880580 Lj2g3v1536170 Lj1g3v4931380 Lj3g3v3337530 Lj3g3v3236610 Lj0g3v0053969 Lj2g3v2817760 Lj0g3v0124679
Lj4g3v1090550 Lj0g3v0177119 Lj5g3v0780820 Lj0g3v0280569 Lj4g3v0133550 Lj5g3v0931650 Lj1g3v0885540 Lj5g3v2146950 Lj1g3v3609500 Lj1g3v0178900 Lj3g3v2657810 Lj5g3v0978420 Lj2g3v2690210 Lj0g3v0157439 Lj2g3v2002370 Lj0g3v0213049 Lj2g3v2001980 Lj4g3v1330800 Lj2g3v0191900 Lj4g3v0575640 Lj0g3v0185879 Lj0g3v0078729 Lj0g3v0281799 Lj4g3v2742800 Lj1g3v2703880
Lj0g3v0059009 Lj4g3v1335410 Lj1g3v4875630 Lj5g3v1988650 Lj1g3v3381230 Lj4g3v2603820 Lj1g3v3767190 Lj5g3v1301220 Lj5g3v1696810 Lj1g3v0385360 Lj5g3v2224490 Lj0g3v0020579 Lj4g3v1333530 Lj1g3v4027120 Lj0g3v0083539 Lj3g3v2888280 Lj0g3v0054599 Lj1g3v2926310 Lj1g3v0426730 Lj2g3v0621850 Lj1g3v4576280 Lj0g3v0145609 Lj4g3v2917540 Lj1g3v0828080 Lj3g3v2906280
Lj4g3v0133560 Lj0g3v0123869 Lj6g3v1790940 Lj2g3v2974820 Lj1g3v4433180 Lj0g3v0079499 Lj1g3v4998510 Lj2g3v0249860 Lj0g3v0122949 Lj4g3v1154340 Lj1g3v3234450 Lj2g3v2876150 Lj0g3v0003199 Lj1g3v3476150 Lj0g3v0015219 Lj5g3v1807030 Lj3g3v0369360 Lj0g3v0227499 Lj1g3v1815510 Lj3g3v2720270 Lj1g3v4446640 Lj1g3v0330910 Lj6g3v1049130 Lj0g3v0230809 Lj0g3v0201929
Lj0g3v0154039 Lj4g3v1986770 Lj2g3v2537560 Lj6g3v1249690 Lj3g3v0755260 Lj5g3v1261920 Lj1g3v2921630 Lj1g3v0364150 Lj1g3v5060720 Lj1g3v4831750 Lj0g3v0071299 Lj1g3v3948220 Lj4g3v1747260 Lj3g3v0423950 Lj4g3v3114080 Lj0g3v0231249 Lj0g3v0067619 Lj4g3v2799400 Lj6g3v2044440 Lj2g3v3188390 Lj3g3v3375750 Lj1g3v3646450 Lj1g3v2296470 Lj0g3v0154219 Lj1g3v4528450
Lj0g3v0287039 Lj0g3v0269029 Ljchlorog3v0000250 Lj6g3v1952820 Lj0g3v0055949 Lj2g3v1550380 Lj4g3v1107710 Lj1g3v1244800 Lj4g3v2120590 Lj2g3v0739600 Lj2g3v2351530 Lj1g3v0796420 Lj1g3v2807960 Lj1g3v3116640 Lj4g3v1898860 Lj0g3v0160999 Lj2g3v1102940 Lj1g3v0450110 Lj1g3v3904480 Lj2g3v1647760 Lj0g3v0077769 Lj4g3v1539300 Lj3g3v0339230 Lj0g3v0144049 Lj5g3v2112070
Lj0g3v0073899 Lj0g3v0240849 Lj0g3v0206489 Lj3g3v3085590 Lj1g3v2979180 Lj1g3v3466030 Lj3g3v1128840 Lj6g3v2218400 Lj5g3v1129610 Lj4g3v1769560 Lj2g3v2001370 Lj4g3v2787010 Lj1g3v1913910 Lj0g3v0067129 Lj0g3v0072769 Ljchlorog3v0000260 Lj0g3v0021179 Lj4g3v1273660 Lj0g3v0123789 Lj6g3v1629640 Lj4g3v0758170 Lj2g3v1659400 Lj0g3v0076059 Lj0g3v0277409 Lj0g3v0172069
Lj0g3v0244049 Lj0g3v0100349 Lj4g3v1388030 Lj5g3v0408240 Lj0g3v0134049 Lj4g3v1880560 Lj4g3v2289110 Lj3g3v0640390 Lj0g3v0282439 Lj0g3v0196519 Lj3g3v3056800 Lj0g3v0067289 Lj3g3v0755800 Lj4g3v2371640 Lj5g3v1988660 Lj3g3v3664530 Lj1g3v3053690 Lj3g3v2888520 Lj1g3v1558950 Lj0g3v0123589 Lj5g3v0878390 Lj1g3v1039390 Lj6g3v1329840 Lj3g3v1310740 Lj0g3v0112069
Lj4g3v1535180 Lj2g3v1695280 Lj3g3v2286510 Lj5g3v0976250 Lj4g3v0575630 Lj5g3v0998680 Lj0g3v0134449 Lj0g3v0178759 Lj0g3v0054039 Lj0g3v0145599 Lj2g3v2876140 Lj0g3v0281079 Lj5g3v0613110 Lj3g3v2187020 Lj1g3v3008790 Lj1g3v2114700 Lj4g3v0680890 Lj0g3v0106959 Lj5g3v0323480 Lj4g3v0630960 Lj0g3v0275329 Lj2g3v2661450 Lj1g3v3943620 Lj3g3v2887050 Lj0g3v0084679
Lj3g3v2960720 Lj4g3v1599310 Lj3g3v3513520 Lj3g3v3188490 Lj4g3v1880570 Lj1g3v3183530 Lj1g3v1733470 Lj4g3v1635580 Lj3g3v2746140 Lj5g3v1548830 Lj1g3v2112650 Lj1g3v2896120 Lj2g3v1828820 Lj4g3v0630800 Lj0g3v0053939 Lj6g3v0183450 Lj0g3v0055869 Lj0g3v0226869 Lj5g3v1359320 Lj0g3v0254289 Lj3g3v1112970 Lj1g3v4554620 Lj0g3v0284049.3 Lj1g3v2965860 Lj2g3v1196620
Lj0g3v0240639 Lj1g3v2809260 Lj0g3v0022329 Lj2g3v2017530 Lj0g3v0134059 Lj0g3v0210879 Lj6g3v0776010 Lj4g3v2976900 Lj3g3v3386740 Lj2g3v1988750 Lj2g3v1467670 Lj0g3v0181299 Lj0g3v0189489 Lj0g3v0103689 Lj5g3v0134280 Lj3g3v1729090 Lj3g3v0821260 Lj4g3v2716980 Lj2g3v3084140 Lj6g3v0752060 Lj1g3v4407540 Lj3g3v1666010 Lj4g3v2883330 Lj0g3v0282499 Lj3g3v2236810
Lj6g3v0958310 Lj2g3v2125620 Lj1g3v4059160 Lj4g3v3113340 Lj0g3v0135219 Lj0g3v0111549 Lj0g3v0166909 Lj1g3v1989460 Lj1g3v1787490 Lj2g3v2843480 Lj1g3v2300680 Lj5g3v0616260 Lj0g3v0107109 Lj0g3v0189659 Lj4g3v3113230 Lj6g3v1450850 Lj3g3v0765900 Lj2g3v0451470 Lj6g3v1786700 Lj1g3v3716950 Lj2g3v2522140 Lj6g3v0776090 Lj6g3v1315130 Lj4g3v0338210 Lj3g3v0429650
Lj4g3v2578250 Lj0g3v0171529 Lj6g3v0365900 Lj0g3v0276389 Lj0g3v0197499 Lj6g3v2130000 Lj6g3v0109700 Lj0g3v0094769 Lj5g3v0529280 Lj1g3v0395750 Lj1g3v0638700 Lj1g3v1063590 Lj2g3v0604120 Lj0g3v0211609 Lj2g3v1659520 Lj0g3v0093879 Lj4g3v0473870 Lj5g3v0747160.4 Lj0g3v0099689 Lj0g3v0273599 Lj2g3v0741930 Lj0g3v0263309 Lj0g3v0002219 Lj4g3v2263900 Lj4g3v0855360
Lj3g3v2248290 Lj1g3v4107010 Lj1g3v3902570 Lj4g3v1223840 Lj5g3v1533480 Lj1g3v1932600 Lj2g3v1201200 Lj4g3v2350030 Lj0g3v0238369 Lj4g3v2251400 Lj0g3v0264819 Lj5g3v0614680 Lj0g3v0093169 Lj1g3v1091220 Lj3g3v3188480 Lj6g3v0635250 Lj0g3v0066159 Lj2g3v2124910 Lj1g3v0983070 Lj0g3v0172329 Lj0g3v0268369 Lj6g3v0669970 Lj6g3v2274730 Lj5g3v2046070 Lj1g3v1821130
Lj1g3v0672200 Lj1g3v1627500 Lj6g3v0156030 Lj4g3v0166210 Lj3g3v2247080 Lj1g3v3979380 Lj0g3v0105129 Lj4g3v1896570 Lj1g3v0579770 Lj2g3v2879490 Lj0g3v0189479 Lj5g3v2180070 Lj0g3v0197999 Lj5g3v1004130 Lj1g3v1788200 Lj6g3v1513640 Lj4g3v0575670 Lj5g3v0469130 Lj3g3v1378130 Lj1g3v0268840 Lj4g3v3114280 Lj0g3v0266219 Lj3g3v1517390 Lj0g3v0048329 Lj3g3v3627890
Lj5g3v0529130 Lj2g3v2690240 Lj6g3v0938280 Lj1g3v4998310 Lj1g3v3833940 Lj1g3v0884390 Lj3g3v0966180 Lj3g3v3081260 Lj0g3v0061309 Lj4g3v0409460 Lj2g3v2124480 Lj1g3v1561390 Lj0g3v0126599 Lj0g3v0151219 Lj0g3v0266009 Lj4g3v0758180 Lj5g3v0616300 Lj4g3v2400670 Lj0g3v0057879 Lj6g3v1372080 Lj0g3v0092029 Lj3g3v0273620 Lj4g3v2976890 Lj1g3v1092710 Lj2g3v0889150
Lj5g3v1950950 Lj0g3v0091929 Lj2g3v1455090 Lj4g3v0338590 Lj1g3v3891930 Lj2g3v1058080 Lj0g3v0044089 Lj0g3v0253129 Lj2g3v2002840 Lj6g3v1270770 Lj3g3v2388650 Lj2g3v2400270 Lj4g3v2295530 Lj0g3v0259049 Lj0g3v0138889 Lj1g3v2095510 Lj4g3v2203610 Lj4g3v2478470 Lj0g3v0020779 Lj0g3v0172059 Lj1g3v1929100 Lj5g3v0529330 Lj0g3v0110109 Lj1g3v4467770 Lj1g3v2264930
Lj1g3v4578690 Lj6g3v0483980 Lj0g3v0100099 Lj5g3v1598530 Lj2g3v0835890 Lj0g3v0097399 Lj5g3v0529050 Lj2g3v0634910 Lj1g3v5060380 Lj4g3v3071680 Lj0g3v0012339 Lj2g3v1226740 Lj6g3v0934840 Lj0g3v0057039 Lj0g3v0209989 Lj6g3v2274550 Lj3g3v1314940 Lj5g3v1953030 Lj1g3v2264780 Lj0g3v0117559 Lj4g3v0153790 Lj3g3v3386830 Lj5g3v1737110 Lj0g3v0175509 Lj6g3v0481930
Lj3g3v3406960 Lj3g3v2575800 Lj2g3v3413270 Lj0g3v0241519 Lj5g3v0655930 Lj3g3v1130040 Lj2g3v2689170 Lj0g3v0284049 Lj6g3v2135290 Lj1g3v0775740 Lj2g3v1968280 Lj3g3v1906490 Lj2g3v1659390 Lj3g3v3640190 Lj3g3v2542370 Lj5g3v1749220 Lj0g3v0283699 Lj0g3v0256129 Lj2g3v1414990 Lj4g3v0669820 Lj5g3v0712280 Lj6g3v1104910 Lj1g3v3891890 Lj4g3v3113910 Lj6g3v0773820
Lj4g3v3099520 Ljchlorog3v0000340 Lj1g3v4691570 Lj6g3v1966520 Lj6g3v1093610 Lj1g3v2660390 Lj5g3v1261910 Lj5g3v0747160.3 Lj0g3v0196319 Lj1g3v0385560 Lj5g3v1853210 Lj0g3v0037469 Lj2g3v0780560 Lj1g3v0569180 Lj2g3v0042610 Lj4g3v0096260 Lj6g3v0819020 Lj2g3v1014160 Lj1g3v3835700 Lj3g3v1906520 Lj0g3v0256049 Lj0g3v0273589 Lj6g3v1249680 Lj5g3v0422410 Lj1g3v2713910
Lj3g3v0428390 Lj1g3v0705400 Lj1g3v4838370 Lj2g3v1932950 Lj1g3v3846930 Lj5g3v0817610 Lj3g3v1865990 Lj5g3v1003260 Lj1g3v3835730 Lj4g3v0485740 Lj1g3v3021050 Lj1g3v0426620 Lj2g3v2904940 Lj2g3v3109840 Lj6g3v1914610 Lj2g3v0308710 Lj2g3v1984050 Lj1g3v1911740 Lj0g3v0206139 Lj1g3v4538830 Lj3g3v2983930 Lj1g3v0129740 Lj2g3v2315220 Lj0g3v0142859 Lj4g3v1388350
Lj2g3v0913120 Lj0g3v0036399 Lj0g3v0252549 Lj3g3v1716750 Lj6g3v2116890 Lj0g3v0208649 Lj2g3v0343960 Lj5g3v1598430 Lj3g3v1517420
